AMP biosynthesis via de novo pathway in Phycisphaera mikurensis NBRC 102666

Class: Purine metabolism. Proteins placed by automatic annotation (unreviewed entries).

Sub-pathway: AMP from IMP
Step 1 of 2: adenylosuccinate synthase (EC 6.3.4.4). Genes: purA (PSMK_01010, I0IAH2)
  IMP + L-aspartate + GTP = N(6)-(1,2-dicarboxyethyl)-AMP + GDP + phosphate + 2 H(+) [RHEA:15753]
Step 2 of 2: adenylosuccinate lyase (EC 4.3.2.2). Genes: purB (PSMK_15990, I0IES0)
  N(6)-(1,2-dicarboxyethyl)-AMP = fumarate + AMP [RHEA:16853]
  (2S)-2-[5-amino-1-(5-phospho-beta-D-ribosyl)imidazole-4-carboxamido]succinate = 5-amino-1-(5-phospho-beta-D-ribosyl)imidazole-4-carboxamide + fumarate [RHEA:23920]
